Organism: Medicago truncatula
Source: MapMan bin assignment (PLAZA 5.0)

Genes assigned to this bin (1):
- Medtr5g030935

MapMan bin: Cytoskeleton organisation > microfilament network > actin polymerisation > SCAR/WAVE ARP2/3-activating complex > component BRK1
Identifier: 20.2.2.2.3
Parent bin: Cytoskeleton organisation > microfilament network > actin polymerisation > SCAR/WAVE ARP2/3-activating complex
